# beta-Alanine metabolism - Cercospora beticola
KEGG pathway cbet00410
Organism: Cercospora beticola (Eukaryotes > Fungi > Ascomycetes > Dothideomycetes)
Genes are placed on KEGG's reference pathway by orthology. The organism may not use every step.
Class: Metabolism > Metabolism of other amino acids

## Malonate semialdehyde pathway, propanoyl-CoA => acetyl-CoA (module M00013, complete in this genome)
1. Propanoyl-CoA <=> Propenoyl-CoA. Propanoyl-CoA + Oxygen <=> Propenoyl-CoA + Hydrogen peroxide (R12356, EC 1.3.3.6). Catalysed by acyl-CoA oxidase: CB0940_01628, CB0940_04877.
2. Propenoyl-CoA <=> 3-Hydroxypropionyl-CoA. 3-Hydroxypropionyl-CoA <=> Propenoyl-CoA + H2O (R03045, EC 4.2.1.17, 4.2.1.-). Catalysed by enoyl-CoA hydratase: CB0940_06042; multifunctional beta-oxidation protein: CB0940_01485, CB0940_04033, CB0940_08219.
3. 3-Hydroxypropionyl-CoA <=> 3-Hydroxypropanoate. 3-Hydroxypropanoate + CoA <=> 3-Hydroxypropionyl-CoA + H2O (R03158, EC 3.1.2.4). Catalysed by 3-hydroxyisobutyryl-CoA hydrolase: CB0940_02776.
4. 3-Hydroxypropanoate <=> 3-Oxopropanoate. 3-Hydroxypropanoate + NAD+ <=> 3-Oxopropanoate + NADH + H+ (R01608, EC 1.1.1.59). Catalysed by 3-hydroxyisobutyrate/3-hydroxypropionate dehydrogenase: CB0940_07217, CB0940_09191.
5. 3-Oxopropanoate => Acetyl-CoA. 3-Oxopropanoate + CoA + NAD+ <=> Acetyl-CoA + CO2 + NADH + H+ (R00705, EC 1.2.1.18, 1.2.1.27). Catalysed by malonate-semialdehyde dehydrogenase (acetylating) / methylmalonate-semialdehyde dehydrogenase: CB0940_04282. Alternatively: 3-Oxopropanoate + CoA + NADP+ <=> Acetyl-CoA + CO2 + NADPH + H+ (R00706, EC 1.2.1.18). Catalysed by malonate-semialdehyde dehydrogenase (acetylating) / methylmalonate-semialdehyde dehydrogenase: CB0940_04282.

## Further reactions
beta-Alanine <=> 3-Oxopropanoate. beta-Alanine + 2-Oxoglutarate <=> 3-Oxopropanoate + L-Glutamate (R00908, EC 2.6.1.19). Catalysed by 4-aminobutyrate aminotransferase / (S)-3-amino-2-methylpropionate transaminase: CB0940_03398.
beta-Alanine => Pantothenate. ATP + (R)-Pantoate + beta-Alanine <=> AMP + Diphosphate + Pantothenate (R02473, EC 6.3.2.1). Catalysed by pantoate--beta-alanine ligase: CB0940_06931.
L-Aspartate => beta-Alanine. L-Aspartate <=> beta-Alanine + CO2 (R00489, EC 4.1.1.15). Catalysed by glutamate decarboxylase: CB0940_02152, CB0940_02419.
5,6-Dihydrouracil <=> 3-Ureidopropionate. 5,6-Dihydrouracil + H2O <=> 3-Ureidopropionate (R02269, EC 3.5.2.2). Catalysed by dihydropyrimidinase: CB0940_11822.
Spermine => Spermidine + 3-Aminopropanal. Spermine + Oxygen + H2O <=> Spermidine + 3-Aminopropanal + Hydrogen peroxide (R09076, EC 1.5.3.16, 1.5.3.17). Catalysed by spermine oxidase: CB0940_06335; polyamine oxidase: CB0940_10158.
3-Aminopropanal => beta-Alanine. 3-Aminopropanal + NAD+ + H2O <=> beta-Alanine + NADH + H+ (R00904, EC 1.2.1.3). Catalysed by aldehyde dehydrogenase (NAD+): CB0940_00914, CB0940_05132, CB0940_06012, CB0940_06734, CB0940_07045, CB0940_07665, CB0940_09080, CB0940_09793.
4-Aminobutyraldehyde => 4-Aminobutanoate. 4-Aminobutyraldehyde + NAD+ + H2O <=> 4-Aminobutanoate + NADH + H+ (R02549, EC 1.2.1.3). Catalysed by aldehyde dehydrogenase (NAD+): CB0940_00914, CB0940_05132, CB0940_06012, CB0940_06734, CB0940_07045, CB0940_07665, CB0940_09080, CB0940_09793.
1,3-Diaminopropane => 3-Aminopropanal. 1,3-Diaminopropane + Oxygen + H2O <=> 3-Aminopropanal + Ammonia + Hydrogen peroxide (R03139, EC 1.4.3.21). Catalysed by primary-amine oxidase: CB0940_02929, CB0940_05055, CB0940_05144, CB0940_09827, CB0940_10032, CB0940_10532, CB0940_10585.
Spermidine => 3-Aminopropanal. Spermidine + Oxygen + H2O <=> Putrescine + 3-Aminopropanal + Hydrogen peroxide (R09077, EC 1.5.3.17). Catalysed by polyamine oxidase: CB0940_10158.

## Modules complete in this genome
Malonate semialdehyde pathway, propanoyl-CoA => acetyl-CoA (M00013)
